AGORA2 Bacteroides acidifaciens 1e8A: Glutamate metabolism
Organism: Bacteroides acidifaciens 1e8A
7 reactions and 11 genes.

- D-Glutamate <=> L-glutamate in the cytosol. glutamate racemase (EC 5.1.1.3), encoded by VK10_RS07250. MetaNetX MNXR31606.
- ATP + L-glutamate + Ammonium => ADP + L-glutamine + proton + hydrogenphosphate in the cytosol. Glutamine Synthetase (EC 6.3.1.2), encoded by VK10_RS12755 or VK10_RS16260. Rhea 16172; KEGG R00253; MetaNetX MNXR100024.
- L-glutamine + Water => L-glutamate + Ammonium in the cytosol. glutaminase (EC 1.4.1.13, 1.4.7.1, 3.5.1.2, 3.5.1.38, 4.3.3.6, 6.3.4.2, 6.3.5.2, 6.3.5.4, 6.3.5.5), encoded by (VK10_RS17165 or VK10_RS18565) or VK10_RS21800. Rhea 15892; KEGG R00256; MetaNetX MNXR100030.
- L-glutamate + proton => 4-Aminobutanoate + Carbon dioxide in the cytosol. Glutamate Decarboxylase (EC 4.1.1.15), encoded by VK10_RS03210. Rhea 17788; KEGG R00261; MetaNetX MNXR95942.
- L-glutamate + Water + Nicotinamide adenine dinucleotide => 2-Oxoglutarate + proton + Nicotinamide adenine dinucleotide - reduced + Ammonium in the cytosol. glutamate dehydrogenase (NAD) (EC 1.4.1.4), encoded by VK10_RS23040 or VK10_RS18675. MetaNetX MNXR82979.
- L-glutamate + Water + Nicotinamide adenine dinucleotide phosphate <=> 2-Oxoglutarate + proton + Nicotinamide adenine dinucleotide phosphate - reduced + Ammonium in the cytosol. glutamate dehydrogenase (NADP) (EC 1.4.1.4), encoded by VK10_RS23040. MetaNetX MNXR82980.
- 2 L-glutamate + Nicotinamide adenine dinucleotide phosphate <=> 2-Oxoglutarate + L-glutamine + proton + Nicotinamide adenine dinucleotide phosphate - reduced in the cytosol. L-Glutamate:NADP+ oxidoreductase (transaminating) (EC 1.4.1.13), encoded by VK10_RS08245 and VK10_RS08240. MetaNetX MNXR31609.

Genes: VK10_RS12755, VK10_RS16260, VK10_RS03210, VK10_RS23040, VK10_RS18675, VK10_RS17165, VK10_RS18565, VK10_RS21800, VK10_RS08245, VK10_RS08240, VK10_RS07250